# Arginine biosynthesis - Paramuribaculum intestinale
KEGG pathway pii00220
Organism: Paramuribaculum intestinale (Prokaryotes > Bacteria > Bacteroidota > Paramuribaculum)
Derived from the reference map by orthology, which does not show that the pathway is active here.
Only part of this genome's gene assignments is listed here.
Class: Metabolism > Amino acid metabolism

[Arginine biosynthesis, glutamate => acetylcitrulline => arginine (module M00845, partly present)]
1) L-Glutamate => N-Acetyl-L-glutamate. Reaction R00259.
2) N-Acetyl-L-glutamate => N-Acetyl-L-glutamate 5-phosphate. ATP + N-Acetyl-L-glutamate <=> ADP + N-Acetyl-L-glutamate 5-phosphate (R02649, EC 2.7.2.8). Catalysed by acetylglutamate kinase: argB (NF347_13360).
3) N-Acetyl-L-glutamate 5-phosphate => N-Acetyl-L-glutamate 5-semialdehyde. N-Acetyl-L-glutamate 5-semialdehyde + Orthophosphate + NADP+ <=> N-Acetyl-L-glutamate 5-phosphate + NADPH + H+ (R03443, EC 1.2.1.38). Catalysed by N-acetyl-gamma-glutamyl-phosphate reductase: NF347_09535, argC (NF347_13375).
4) N-Acetyl-L-glutamate 5-semialdehyde => N-Acetylornithine. N-Acetylornithine + 2-Oxoglutarate <=> N-Acetyl-L-glutamate 5-semialdehyde + L-Glutamate (R02283, EC 2.6.1.11). Catalysed by acetylornithine/N-succinyldiaminopimelate aminotransferase: NF347_13370.
5) N-Acetylornithine + Carbamoyl phosphate => N-Acetyl-L-citrulline. Reaction R07245.
6) N-Acetyl-L-citrulline => L-Citrulline. N-Acetyl-L-citrulline + H2O <=> Acetate + L-Citrulline (R09107, EC 3.5.1.16). Catalysed by acetylornithine deacetylase: NF347_13355.
7) L-Citrulline + L-Aspartate => N-(L-Arginino)succinate. ATP + L-Citrulline + L-Aspartate <=> AMP + Diphosphate + N-(L-Arginino)succinate (R01954, EC 6.3.4.5). Catalysed by argininosuccinate synthase: NF347_13380.
8) N-(L-Arginino)succinate => L-Arginine + Fumarate. N-(L-Arginino)succinate <=> Fumarate + L-Arginine (R01086, EC 4.3.2.1). Catalysed by argininosuccinate lyase: argH (NF347_13350).

[Ornithine-ammonia cycle (module M00978, partly present)]
1) Ammonia => L-Glutamine. ATP + L-Glutamate + Ammonia <=> ADP + Orthophosphate + L-Glutamine (R00253, EC 6.3.1.2). Catalysed by glutamine synthetase: NF347_10725.
2) L-Glutamine => Carbamoyl phosphate. 2 ATP + L-Glutamine + HCO3- + H2O <=> 2 ADP + Orthophosphate + L-Glutamate + Carbamoyl phosphate (R00575, EC 6.3.5.5). Catalysed by carbamoyl-phosphate synthase large subunit: NF347_01290, carB (NF347_07425); carbamoyl-phosphate synthase small subunit: carA (NF347_07420).
3) Carbamoyl phosphate => L-Citrulline. Reaction R01398.
4) L-Citrulline => N-(L-Arginino)succinate. Reaction R01954 (NF347_13380), as in step 7 of module M00845.
5) N-(L-Arginino)succinate => L-Arginine. Reaction R01086 (argH), as in step 8 of module M00845.
6) L-Arginine => CO2 + Ammonia. Reaction R13308.

[Further reactions]
  N-Acetylornithine => L-Ornithine. N-Acetylornithine + H2O <=> Acetate + L-Ornithine (R00669, EC 3.5.1.16). Catalysed by acetylornithine deacetylase: NF347_13355.
  L-Glutamate <=> Ammonia. L-Glutamate + NADP+ + H2O <=> 2-Oxoglutarate + Ammonia + NADPH + H+ (R00248, EC 1.4.1.4). Catalysed by glutamate dehydrogenase (NADP+): gdhA (NF347_06490), NF347_07935.
  L-Glutamine => Ammonia. L-Glutamine + H2O <=> L-Glutamate + Ammonia (R00256, EC 6.3.5.5). Catalysed by carbamoyl-phosphate synthase large subunit: NF347_01290, carB; carbamoyl-phosphate synthase small subunit: carA.
  2-Oxoglutarate => L-Glutamate. L-Aspartate + 2-Oxoglutarate <=> Oxaloacetate + L-Glutamate (R00355, EC 2.6.1.1). Catalysed by aspartate aminotransferase: NF347_04680, NF347_09300.
